TCA / org transformation > TCA > pyruvate DH > E3
Eucalyptus grandis, MapMan bin assignment (MapMan 3, Phytozome 201)

Identifier: 8.1.1.3
Parent bin: TCA / org transformation > TCA > pyruvate DH

Genes assigned to this bin (1):
- XM_030652895.1
